Organism: Triticum turgidum
Source: MapMan bin assignment (PLAZA 5.0)

Genes assigned to this bin (2):
- TRITD3Bv1G051460
- TRITD3Av1G042990

MapMan bin: DNA damage response > homologous recombination repair (HR) > ssDNA endonuclease (COM1/SAE2)
Identifier: 14.3.7
Parent bin: DNA damage response > homologous recombination repair (HR)
